Pyridoxal 5'-phosphate salvage in Rhodovulum imhoffii

Class: Cofactor metabolism. Proteins placed by automatic annotation (unreviewed entries).

Sub-pathway: pyridoxal 5'-phosphate from pyridoxine 5'-phosphate
Step 1 of 1: pyridoxal 5'-phosphate synthase (EC 1.4.3.5). Genes: pdxH (C8N32_11334, A0A2T5BQK2)
  pyridoxine 5'-phosphate + O2 = pyridoxal 5'-phosphate + H2O2 [RHEA:15149]
  pyridoxamine 5'-phosphate + O2 + H2O = pyridoxal 5'-phosphate + H2O2 + NH4(+) [RHEA:15817]
